Organism: Solanum tuberosum
Source: MapMan bin assignment (Mercator4 v7, UniTato)

Genes assigned to this bin (2):
- Soltu.DM.03G030460
- Soltu.DM.02G028210

MapMan bin: 12 > 4 > 3 > 1
Identifier: 12.4.3.1
Parent bin: Cell division > cytokinesis > phragmoplast microtubule organization
